Organism: Levilactobacillus senmaizukei DSM 21775 = NBRC 103853. Proteins placed by automatic annotation (unreviewed entries).

Sub-pathway: nicotinate D-ribonucleotide from nicotinate
Step 1 of 1: nicotinate phosphoribosyltransferase (EC 6.3.4.21). Genes: FD13_GL000698 (A0A0R2DF96), FD13_GL001460 (A0A0R2DLF9)
  5-phospho-alpha-D-ribose 1-diphosphate + nicotinate + ATP + H2O = nicotinate beta-D-ribonucleotide + ADP + phosphate + diphosphate [RHEA:36163]

Sub-pathway: deamido-NAD(+) from nicotinate D-ribonucleotide
Step 1 of 1: nicotinate-nucleotide adenylyltransferase (EC 2.7.7.18). Genes: nadD (FD13_GL000729, A0A0R2DE99)
  nicotinate beta-D-ribonucleotide + ATP + H(+) = deamido-NAD(+) + diphosphate [RHEA:22860]

Sub-pathway: NAD(+) from deamido-NAD(+) (ammonia route)
Step 1 of 1: NAD(+) synthase (EC 6.3.1.5). Genes: nadE (FD13_GL000699, A0A0R2DN32)
  deamido-NAD(+) + NH4(+) + ATP = AMP + diphosphate + NAD(+) + H(+) [RHEA:21188]

Pathway: NAD(+) biosynthesis (cofactor biosynthesis) in Levilactobacillus senmaizukei DSM 21775 = NBRC 103853.
